Pathway: Carotenoid biosynthesis - Bradyrhizobium ottawaense
KEGG pathway bot00906
Organism: Bradyrhizobium ottawaense (Prokaryotes > Bacteria > Alphaproteobacteria > Bradyrhizobium)
Genes are placed on KEGG's reference pathway by orthology. The organism may not use every step.
Class: Metabolism > Metabolism of terpenoids and polyketides

[Reactions]
- Geranylgeranyl diphosphate => Prephytoene diphosphate. 2 Geranylgeranyl diphosphate <=> Diphosphate + Prephytoene diphosphate (R02065, EC 2.5.1.32). Catalysed by 15-cis-phytoene synthase: CIT37_30495.
- Prephytoene diphosphate => 15-cis-Phytoene. Prephytoene diphosphate <=> Diphosphate + 15-cis-Phytoene (R04218, EC 2.5.1.32). Catalysed by 15-cis-phytoene synthase: CIT37_30495.
- Prephytoene diphosphate => 15-cis-Phytoene. Prephytoene diphosphate <=> all-trans-Phytoene + Diphosphate (R07270, EC 2.5.1.32). Catalysed by 15-cis-phytoene synthase: CIT37_30495.
